A KEGG organism pathway
Organism: Oleidesulfovibrio alaskensis (Prokaryotes > Bacteria > Thermodesulfobacteriota > Oleidesulfovibrio)
Projected from a reference pathway through KEGG orthologs, so not all of it need apply to this organism.

Reaction sequence 1:
1. Chorismate => 3-[(1-Carboxyvinyl)oxy]benzoate. Chorismate <=> 3-[(1-Carboxyvinyl)oxy]benzoate + H2O (R10666, EC 4.2.1.151). Catalysed by chorismate dehydratase: Dde_0796.
2. 3-[(1-Carboxyvinyl)oxy]benzoate => 6-Amino-6-deoxyfutalosine. S-Adenosyl-L-methionine + 3-[(1-Carboxyvinyl)oxy]benzoate + H2O <=> 6-Amino-6-deoxyfutalosine + L-Methionine + HCO3- (R10667, EC 2.5.1.120). Catalysed by aminodeoxyfutalosine synthase: Dde_0798.
3. 6-Amino-6-deoxyfutalosine => Futalosine. 6-Amino-6-deoxyfutalosine + H2O <=> Futalosine + Ammonia (R10695, EC 3.5.4.40). Catalysed by aminodeoxyfutalosine deaminase: Dde_2963.
4. Futalosine => Dehypoxanthine futalosine. Futalosine + H2O <=> Dehypoxanthine futalosine + Hypoxanthine (R08587, EC 3.2.2.26). Catalysed by futalosine hydrolase: Dde_3188.
5. Dehypoxanthine futalosine => Cyclic dehypoxanthine futalosine. Dehypoxanthine futalosine + S-Adenosyl-L-methionine <=> Cyclic dehypoxanthine futalosine + 5'-Deoxyadenosine + L-Methionine (R08588, EC 1.21.98.1). Catalysed by cyclic dehypoxanthinyl futalosine synthase: Dde_0797.
6. Cyclic dehypoxanthine futalosine => 1,4-Dihydroxy-6-naphthoate. Cyclic dehypoxanthine futalosine <=> 1,4-Dihydroxy-6-naphthoate + Glycerone (R08589, EC 4.1.99.29). Catalysed by 5,8-dihydroxy-2-naphthoate synthase: Dde_0799.

Further reactions:
* 4-Hydroxybenzoate + all-trans-Polyprenyl diphosphate => 4-Hydroxy-3-polyprenylbenzoate. all-trans-Polyprenyl diphosphate + 4-Hydroxybenzoate <=> 4-Hydroxy-3-polyprenylbenzoate + Diphosphate (R05000, EC 2.5.1.39). Catalysed by 4-hydroxybenzoate polyprenyltransferase: Dde_1392.
* 2-Methoxy-6-all-trans-polyprenyl-1,4-benzoquinol => 5-Methoxy-2-methyl-3-(all-trans-polyprenyl)benzene-1,4-diol. S-Adenosyl-L-methionine + 2-Methoxy-6-all-trans-polyprenyl-1,4-benzoquinol <=> S-Adenosyl-L-homocysteine + 5-Methoxy-2-methyl-3-(all-trans-polyprenyl)benzene-1,4-diol (R09737, EC 2.1.1.201). Catalysed by demethylmenaquinone methyltransferase / 2-methoxy-6-polyprenyl-1,4-benzoquinol methylase: Dde_3185.
* Demethylmenaquinol => Menaquinol. Demethylmenaquinol + S-Adenosyl-L-methionine <=> Menaquinol + S-Adenosyl-L-homocysteine (R09736, EC 2.1.1.163). Catalysed by demethylmenaquinone methyltransferase / 2-methoxy-6-polyprenyl-1,4-benzoquinol methylase: Dde_3185.
* 4-Hydroxy-3-polyprenylbenzoate => 2-Polyprenylphenol. 2-Polyprenylphenol + CO2 <=> 4-Hydroxy-3-polyprenylbenzoate (R04985, EC 4.1.1.98). Catalysed by 4-hydroxy-3-polyprenylbenzoate decarboxylase: Dde_1323; flavin prenyltransferase: Dde_0150.
* 2-Polyprenyl-6-methoxy-1,4-benzoquinone + S-Adenosyl-L-methionine <=> 2-Polyprenyl-3-methyl-6-methoxy-1,4-benzoquinone + S-Adenosyl-L-homocysteine (R08774). Catalysed by demethylmenaquinone methyltransferase / 2-methoxy-6-polyprenyl-1,4-benzoquinol methylase: Dde_3185.

The pathway described above: Ubiquinone and other terpenoid-quinone biosynthesis - Oleidesulfovibrio alaskensis
KEGG pathway dde00130
Class: Metabolism > Metabolism of cofactors and vitamins

Modules complete in this genome:
* Menaquinone biosynthesis, futalosine pathway (M00930)
